Organism: Fonsecaea multimorphosa CBS 102226. Proteins placed by automatic annotation (unreviewed entries).

Sub-pathway: 2-oxobutanoate from L-threonine
Step 1 of 1: threonine ammonia-lyase (EC 4.3.1.19). Genes: Z520_05827 (A0A0D2INC7)
  L-threonine = 2-oxobutanoate + NH4(+) [RHEA:22108]

Sub-pathway: L-isoleucine from 2-oxobutanoate
Step 1 of 4: acetolactate synthase (EC 2.2.1.6). Genes: Z520_04497 (A0A0D2ISA4)
  2 pyruvate + H(+) = (2S)-2-acetolactate + CO2 [RHEA:25249]
Step 2 of 4: ketol-acid reductoisomerase (NADP(+)) (EC 1.1.1.86); ketol-acid reductoisomerase [NAD(P)(+)] (EC 1.1.1.383). Genes: Z520_01537 (A0A0D2KHX5)
  (2R)-2,3-dihydroxy-3-methylbutanoate + NADP(+) = (2S)-2-acetolactate + NADPH + H(+) [RHEA:22068]
  (2R,3R)-2,3-dihydroxy-3-methylpentanoate + NADP(+) = (S)-2-ethyl-2-hydroxy-3-oxobutanoate + NADPH + H(+) [RHEA:13493]
Step 3 of 4: dihydroxy-acid dehydratase (EC 4.2.1.9). Genes: Z520_10392 (A0A0D2KB27), Z520_01014 (A0A0D2L0J9)
  (2R,3R)-2,3-dihydroxy-3-methylpentanoate = (S)-3-methyl-2-oxopentanoate + H2O [RHEA:27694]
  (2R)-2,3-dihydroxy-3-methylbutanoate = 3-methyl-2-oxobutanoate + H2O [RHEA:24809]

Not placed at a step:
Other members. Genes: Z520_10001 (A0A0D2IAV9)

Pathway: L-isoleucine biosynthesis (amino-acid biosynthesis) in Fonsecaea multimorphosa CBS 102226.
